Carbohydrate-active enzymes of one genome, by CAZy family (locus or protein name [GenBank protein]).
Glycoside Hydrolases (GH) in 46 proteins; GlycosylTransferases (GT) in 44 proteins; Carbohydrate Esterases (CE) in 4 proteins; Auxiliary Activitys (AA) in 1 proteins; Carbohydrate-Binding Modules (CBM) in 20 proteins

GH1 (1): GB930_05495 [UNU87683.1]
GH2 (2): GB930_16605 (EbgA) [UNU89749.1]; GB930_18675 [UNU90118.1]
GH3 (1): GB930_03460 [UNU87310.1]
GH4 (1): GB930_17085 [UNU89832.1]
GH9 (1): GB930_01410 [UNU86932.1]
GH13 (5): GB930_11115 [UNU88726.1]; GB930_20080 (TreC) [UNU90374.1]; GB930_15125 [UNU89473.1]; GB930_11555 [UNU88810.1]; GB930_01050 [UNU86870.1]
GH18+CBM5+CBM5 (1): GB930_12640 [UNU89008.1]
GH19+CBM5 (1): GB930_07095 [UNU87982.1]
GH20 (2): GB930_10025 [UNU88516.1]; GB930_01400 [UNU86930.1]
GH23 (7): GB930_08690 (MltF) [UNU88275.1]; GB930_15785 [UNU89600.1]; GB930_12735 [UNU89026.1]; GB930_11120 [UNU90847.1]; GB930_09865 [UNU88489.1]; GB930_20255 (MltC) [UNU90401.1]; GB930_07540 [UNU88059.1]
GH23+CBM50+CBM50+CBM50 (1): GB930_09835 [UNU88483.1]
GH24 (2): GB930_05065 [UNU87604.1]; GB930_06760 [UNU87918.1]
GH32 (1): GB930_02055 [UNU87052.1]
GH36 (1): GB930_07970 [UNU88143.1]
GH63 (1): GB930_01320 (YgjK) [UNU86914.1]
GH73 (1): GB930_02715 (FlgJ) [UNU87176.1]
GH77 (1): GB930_21165 (MalQ) [UNU90554.1]
GH84 (1): GB930_10315 [UNU88573.1]
GH102 (1): GB930_07000 (MltA) [UNU87964.1]
GH103 (3): GB930_09955 (MltB) [UNU88504.1]; GB930_05700 [UNU87719.1]; GB930_00580 (MltB) [UNU86778.1]
GHnc (4): GB930_14100 [UNU89275.1]; GB930_14530 [UNU89356.1]; GB930_08220 [UNU88187.1]; GB930_06275 (MltG) [UNU87829.1]
GT1 (2): GB930_13075 [UNU89093.1]; GB930_00475 [UNU86757.1]
GT2 (9): GB930_12570 (ArnC) [UNU88995.1]; GB930_18395 [UNU90066.1]; GB930_22225 [UNU90740.1]; GB930_16785 [UNU89777.1]; GB930_18370 [UNU90062.1]; GB930_11540 [UNU88807.1]; GB930_18390 [UNU90065.1]; GB930_02470 [UNU90769.1]; GB930_05405 [UNU87666.1]
GT4 (6): GB930_09115 [UNU88351.1]; GB930_02480 [UNU87132.1]; GB930_05410 [UNU87667.1]; GB930_05485 [UNU87681.1]; GB930_05395 [UNU87664.1]; GB930_05480 [UNU87680.1]
GT4+CE4 (1): GB930_17995 [UNU89991.1]
GT5 (1): GB930_20180 (GlgA) [UNU90387.1]
GT8 (1): GB930_18375 [UNU90063.1]
GT9 (4): GB930_16790 [UNU89778.1]; GB930_18015 [UNU89995.1]; GB930_16780 (WaaF) [UNU89776.1]; GB930_17780 [UNU89955.1]
GT19 (1): GB930_11680 (LpxB) [UNU88833.1]
GT25 (1): GB930_18005 [UNU89993.1]
GT28 (1): GB930_19775 (MurG) [UNU90318.1]
GT30 (1): GB930_16775 [UNU89775.1]
GT35 (1): GB930_07440 [UNU88041.1]
GT51 (4): GB930_21605 (MrcB) [UNU90637.1]; GB930_09045 (PbpC) [UNU90824.1]; GB930_00885 [UNU86838.1]; GB930_05670 (MtgA) [UNU87713.1]
GT83 (1): GB930_12585 (ArnT) [UNU88998.1]
GT104 (1): GB930_00725 (EarP) [UNU86806.1]
GT107+GT107 (1): GB930_09130 [UNU90829.1]
GT119 (2): GB930_19770 (FtsW) [UNU90317.1]; GB930_00585 (RodA) [UNU86779.1]
GT121 (2): GB930_18000 [UNU89992.1]; GB930_05475 [UNU87679.1]
GTnc (4): GB930_09125 (fragment) [UNU90828.1]; GB930_11550 [UNU88809.1]; GB930_18330 (PseG) [UNU90055.1]; GB930_05460 [UNU87676.1]
CE9 (2): GB930_13485 (NagA) [UNU89168.1]; GB930_10040 (NagA) [UNU88519.1]
CE11 (1): GB930_19800 (LpxC) [UNU90323.1]
AA10+CBM73 (1): GB930_14550 (GbpA) [UNU89360.1]
CBM5+GH19+CBM73 (1): GB930_12630 [UNU90858.1]
CBM13 (1): GB930_17715 [UNU90896.1]
CBM34+GH13 (1): GB930_18435 (MalZ) [UNU90073.1]
CBM41+CBM48+GH13 (1): GB930_14455 (PulA) [UNU89342.1]
CBM48+GH13 (3): GB930_21175 (GlgX) [UNU90556.1]; GB930_21170 (GlgB) [UNU90555.1]; GB930_07255 (GlgX) [UNU88005.1]
CBM50 (2): GB930_12905 [UNU89059.1]; GB930_16325 [UNU89696.1]
CBM50+CBM50 (1): GB930_13370 [UNU89145.1]
CBM73+GH18+CBM5 (1): GB930_22030 [UNU90925.1]
CBMnc (2): GB930_17710 [UNU90895.1]; GB930_14250 [UNU89304.1]

This is Aeromonas dhakensis Aer_OnIF1.